KDO(2)-lipid A biosynthesis in Shimia gijangensis

Class: Glycolipid biosynthesis. Proteins placed by automatic annotation (unreviewed entries).

Other members. Genes: acpP (SAMN05444000_103190, A0A1M6EF96)
